Arachidonic acid metabolism - Contarinia nasturtii (swede midge)
KEGG pathway cns00590
Organism: Contarinia nasturtii (swede midge) (Eukaryotes > Animals > Insects > Diptera)
The steps and any description are KEGG's general ones. This genome's genes are matched to them by orthology.
Class: Metabolism > Lipid metabolism

Reactions:
Phosphatidylcholine <=> Arachidonate. Phosphatidylcholine + H2O <=> 1-Acyl-sn-glycero-3-phosphocholine + Arachidonate (R01317, EC 3.1.1.4). Catalysed by secretory phospholipase A2: 116336600, 116344217, 116345257, 116347157, 116340509, 116348316, 116348845, 116350285, GIIIspla2 (116351068), 116351829; calcium-independent phospholipase A2: iPLA2-VIA (116345150).
Prostaglandin F2alpha => 15-Keto-prostaglandin F2alpha. Prostaglandin F2alpha + NAD+ <=> 15-Keto-prostaglandin F2alpha + NADH + H+ (R02683, EC 1.1.1.141). Catalysed by 15-hydroxyprostaglandin dehydrogenase (NAD): 116351964.
Prostaglandin H2 <=> Prostaglandin E2 (R02265, EC 5.3.99.3). Catalysed by microsomal prostaglandin-E synthase 2: Su(P) (116345880).
Prostaglandin E2 => (5Z,13E)-11alpha-Hydroxy-9,15-dioxoprost-5,13-dienoate. Prostaglandin E2 + NAD+ <=> (5Z,13E)-11alpha-Hydroxy-9,15-dioxoprost-5,13-dienoate + NADH + H+ (R02580, EC 1.1.1.141). Catalysed by 15-hydroxyprostaglandin dehydrogenase (NAD): 116351964.
(5Z,13E)-11alpha-Hydroxy-9,15-dioxoprost-5,13-dienoate => (5Z)-11alpha-Hydroxy-9,15-dioxoprostanoate. (5Z)-11alpha-Hydroxy-9,15-dioxoprostanoate + NAD+ <=> (5Z,13E)-11alpha-Hydroxy-9,15-dioxoprost-5,13-dienoate + NADH + H+ (R04556, EC 1.3.1.48). Catalysed by prostaglandin reductase 1: 116343804.
(5Z,13E)-11alpha-Hydroxy-9,15-dioxoprost-5,13-dienoate => (5Z)-11alpha-Hydroxy-9,15-dioxoprostanoate. (5Z)-11alpha-Hydroxy-9,15-dioxoprostanoate + NADP+ <=> (5Z,13E)-11alpha-Hydroxy-9,15-dioxoprost-5,13-dienoate + NADPH + H+ (R04557, EC 1.3.1.48). Catalysed by prostaglandin reductase 1: 116343804.
Prostaglandin H2 <=> Prostaglandin D2 (R02266, EC 5.3.99.2). Catalysed by prostaglandin-H2 D-isomerase / glutathione transferase: 116338487, 116345719, GstS1 (116350526).
Leukotriene B4 => 12-Keto-leukotriene B4. Leukotriene B4 + NAD+ <=> 12-Keto-leukotriene B4 + H+ + NADH (R03863, EC 1.3.1.48). Catalysed by prostaglandin reductase 1: 116343804.
Leukotriene B4 => 12-Keto-leukotriene B4. Leukotriene B4 + NADP+ <=> 12-Keto-leukotriene B4 + H+ + NADPH (R03864, EC 1.3.1.48). Catalysed by prostaglandin reductase 1: 116343804.
Leukotriene C4 => Leukotriene D4. Leukotriene C4 + H2O <=> Leukotriene D4 + L-Glutamate (R09875, EC 3.4.19.14). Catalysed by gamma-glutamyltranspeptidase / glutathione hydrolase / leukotriene-C4 hydrolase: 116343812, 116345174, 116345353, 116348004, 116348250, 116348253, 116351086.
